L-phenylalanine biosynthesis in Acidipropionibacterium jensenii

Class: Amino-acid biosynthesis. Proteins placed by automatic annotation (unreviewed entries).

Sub-pathway: phenylpyruvate from prephenate
Step 1 of 1: prephenate dehydratase (EC 4.2.1.51). Genes: pheA (NCTC13652_01817, A0A3S4YPW5)
  prephenate + H(+) = 3-phenylpyruvate + CO2 + H2O [RHEA:21648]
